Organism: Streptomyces morookaense. Proteins placed by automatic annotation (unreviewed entries).

Sub-pathway: isocitrate from oxaloacetate
Step 1 of 2: citrate synthase (unknown stereospecificity) (EC 2.3.3.16); citrate (Si)-synthase (EC 2.3.3.1). Genes: HG542_13500 (A0A7Y7B450), HG542_19290 (A0A7Y7E8U7)
  oxaloacetate + acetyl-CoA + H2O = citrate + CoA + H(+) [RHEA:16845]
Step 2 of 2: aconitate hydratase (EC 4.2.1.3). Genes: acnA (HG542_30535, A0A7Y7BAJ4)
  citrate = D-threo-isocitrate [RHEA:10336]

Sub-pathway: succinyl-CoA from 2-oxoglutarate (dehydrogenase route)
Step 1 of 1: dihydrolipoyllysine-residue succinyltransferase (EC 2.3.1.61); oxoglutarate dehydrogenase (succinyl-transferring) (EC 1.2.4.2); 2-hydroxy-3-oxoadipate synthase (EC 2.2.1.5); 2-oxoglutarate decarboxylase (EC 4.1.1.71). Genes: HG542_22795 (A0A7Y7B7K1)
  N(6)-[(R)-dihydrolipoyl]-L-lysyl-[protein] + succinyl-CoA = N(6)-[(R)-S(8)-succinyldihydrolipoyl]-L-lysyl-[protein] + CoA [RHEA:15213]
  N(6)-[(R)-lipoyl]-L-lysyl-[protein] + 2-oxoglutarate + H(+) = N(6)-[(R)-S(8)-succinyldihydrolipoyl]-L-lysyl-[protein] + CO2 [RHEA:12188]
  glyoxylate + 2-oxoglutarate + H(+) = 2-hydroxy-3-oxoadipate + CO2 [RHEA:14341]
  2-oxoglutarate + H(+) = succinate semialdehyde + CO2 [RHEA:10524]

Sub-pathway: succinate from succinyl-CoA (ligase route)
Step 1 of 1: succinate--CoA ligase (ADP-forming) (EC 6.2.1.5); succinate--CoA ligase (GDP-forming) (EC 6.2.1.4). Genes: sucD (HG542_05765, A0A7Y7B171), sucC (HG542_05770, A0A7Y7B178)
  succinate + ATP + CoA = succinyl-CoA + ADP + phosphate [RHEA:17661]
  GTP + succinate + CoA = succinyl-CoA + GDP + phosphate [RHEA:22120]

Sub-pathway: fumarate from succinate (eukaryal route)
Step 1 of 1: succinate dehydrogenase (EC 1.3.5.1). Genes: HG542_31905 (A0A7Y7EB54)
  a quinone + succinate = fumarate + a quinol [RHEA:40523]

Sub-pathway: (S)-malate from fumarate
Step 1 of 1: fumarate hydratase (EC 4.2.1.2). Genes: fumC (HG542_10575, A0A7Y7E771)
  (S)-malate = fumarate + H2O [RHEA:12460]

Not placed at a step:
Other members. Genes: HG542_06000 (A0A7Y7B1A5), HG542_19295 (A0A7Y7E892)

Pathway: tricarboxylic acid cycle (carbohydrate metabolism) in Streptomyces morookaense.
